L-tryptophan degradation via kynurenine pathway in Fuscovulum blasticum DSM 2131

Class: Amino-acid degradation. Proteins placed by automatic annotation (unreviewed entries).

Sub-pathway: L-kynurenine from L-tryptophan
Step 1 of 2: tryptophan 2,3-dioxygenase (EC 1.13.11.11). Genes: kynA (C5F44_12295, A0A2T4J7E1)
  L-tryptophan + O2 = N-formyl-L-kynurenine [RHEA:24536]
